UDP-N-acetyl-alpha-D-glucosamine biosynthesis in Mycobacterium adipatum

Class: Nucleotide-sugar biosynthesis. Proteins placed by automatic annotation (unreviewed entries).

Sub-pathway: UDP-N-acetyl-alpha-D-glucosamine from N-acetyl-alpha-D-glucosamine 1-phosphate
Step 1 of 1: UDP-N-acetylglucosamine diphosphorylase (EC 2.7.7.23); glucosamine-1-phosphate N-acetyltransferase (EC 2.3.1.157). Genes: glmU (A7U43_24025, A0A172UWL8)
  N-acetyl-alpha-D-glucosamine 1-phosphate + UTP + H(+) = UDP-N-acetyl-alpha-D-glucosamine + diphosphate [RHEA:13509]
  alpha-D-glucosamine 1-phosphate + acetyl-CoA = N-acetyl-alpha-D-glucosamine 1-phosphate + CoA + H(+) [RHEA:13725]
